Arginine biosynthesis - Nakamurella sp. PAMC28650
KEGG pathway naka00220
Organism: Nakamurella sp. PAMC28650 (Prokaryotes > Bacteria > Actinomycetota > Nakamurella)
Genes are placed on KEGG's reference pathway by orthology. The organism may not use every step.
Class: Metabolism > Amino acid metabolism

## Ornithine biosynthesis, glutamate => ornithine (module M00028, complete in this genome)
1) L-Glutamate => N-Acetyl-L-glutamate. Acetyl-CoA + L-Glutamate <=> CoA + N-Acetyl-L-glutamate (R00259, EC 2.3.1.1). Catalysed by amino-acid N-acetyltransferase: H7F38_16755; glutamate N-acetyltransferase / amino-acid N-acetyltransferase: argJ (H7F38_12160); N-acetylglutamate synthase: H7F38_15940.
2) N-Acetyl-L-glutamate => N-Acetyl-L-glutamate 5-phosphate. ATP + N-Acetyl-L-glutamate <=> ADP + N-Acetyl-L-glutamate 5-phosphate (R02649, EC 2.7.2.8). Catalysed by acetylglutamate kinase: argB (H7F38_12165).
3) N-Acetyl-L-glutamate 5-phosphate => N-Acetyl-L-glutamate 5-semialdehyde. N-Acetyl-L-glutamate 5-semialdehyde + Orthophosphate + NADP+ <=> N-Acetyl-L-glutamate 5-phosphate + NADPH + H+ (R03443, EC 1.2.1.38). Catalysed by N-acetyl-gamma-glutamyl-phosphate reductase: H7F38_12155.
4) N-Acetyl-L-glutamate 5-semialdehyde => N-Acetylornithine. N-Acetylornithine + 2-Oxoglutarate <=> N-Acetyl-L-glutamate 5-semialdehyde + L-Glutamate (R02283, EC 2.6.1.11). Catalysed by acetylornithine/N-succinyldiaminopimelate aminotransferase: H7F38_12170.
5) N-Acetylornithine => L-Ornithine. N-Acetylornithine + H2O <=> Acetate + L-Ornithine (R00669, EC 3.5.1.16). Catalysed by acetylornithine deacetylase: H7F38_13540, H7F38_23920. Alternatively: N-Acetylornithine + L-Glutamate <=> L-Ornithine + N-Acetyl-L-glutamate (R02282, EC 2.3.1.35). Catalysed by glutamate N-acetyltransferase / amino-acid N-acetyltransferase: argJ.

## Arginine biosynthesis, ornithine => arginine (module M00844, complete in this genome)
1) Carbamoyl phosphate + L-Ornithine => L-Citrulline. Carbamoyl phosphate + L-Ornithine <=> Orthophosphate + L-Citrulline (R01398, EC 2.1.3.3). Catalysed by ornithine carbamoyltransferase: argF (H7F38_12175).
2) L-Citrulline + L-Aspartate => N-(L-Arginino)succinate. ATP + L-Citrulline + L-Aspartate <=> AMP + Diphosphate + N-(L-Arginino)succinate (R01954, EC 6.3.4.5). Catalysed by argininosuccinate synthase: argG (H7F38_02795).
3) N-(L-Arginino)succinate => L-Arginine + Fumarate. N-(L-Arginino)succinate <=> Fumarate + L-Arginine (R01086, EC 4.3.2.1). Catalysed by argininosuccinate lyase: argH (H7F38_12185).

## Ornithine-ammonia cycle (module M00978, partly present)
1) Ammonia => L-Glutamine. ATP + L-Glutamate + Ammonia <=> ADP + Orthophosphate + L-Glutamine (R00253, EC 6.3.1.2). Catalysed by glutamine synthetase: glnA (H7F38_15105), glnA (H7F38_20025), H7F38_20125, H7F38_20580, H7F38_25015.
2) L-Glutamine => Carbamoyl phosphate. 2 ATP + L-Glutamine + HCO3- + H2O <=> 2 ADP + Orthophosphate + L-Glutamate + Carbamoyl phosphate (R00575, EC 6.3.5.5). Catalysed by carbamoyl-phosphate synthase large subunit: carB (H7F38_22565); carbamoyl-phosphate synthase small subunit: carA (H7F38_22570).
3) Carbamoyl phosphate => L-Citrulline. Reaction R01398 (argF), as in step 1 of module M00844.
4) L-Citrulline => N-(L-Arginino)succinate. Reaction R01954 (argG), as in step 2 of module M00844.
5) N-(L-Arginino)succinate => L-Arginine. Reaction R01086 (argH), as in step 3 of module M00844.
6) L-Arginine => CO2 + Ammonia. Reaction R13308. No gene is listed for this step.

## Further reactions
N-Acetyl-L-citrulline => L-Citrulline. N-Acetyl-L-citrulline + H2O <=> Acetate + L-Citrulline (R09107, EC 3.5.1.16). Catalysed by acetylornithine deacetylase: H7F38_13540, H7F38_23920.
L-Glutamate <=> Ammonia. L-Glutamate + NAD+ + H2O <=> 2-Oxoglutarate + Ammonia + NADH + H+ (R00243, EC 1.4.1.2). Catalysed by glutamate dehydrogenase: H7F38_20350.
L-Glutamine => Ammonia. L-Glutamine + H2O <=> L-Glutamate + Ammonia (R00256, EC 3.5.1.2, 6.3.5.5). Catalysed by carbamoyl-phosphate synthase large subunit: carB; carbamoyl-phosphate synthase small subunit: carA; phosphoribosylformylglycinamidine synthase subunit PurQ / glutaminase: purQ (H7F38_00545).
Urea <=> Urea-1-carboxylate. ATP + Urea + HCO3- <=> ADP + Orthophosphate + Urea-1-carboxylate (R00774, EC 6.3.4.6). Catalysed by urea/guanidine carboxylase: H7F38_06940.
Urea-1-carboxylate => CO2. Urea-1-carboxylate + H2O <=> 2 CO2 + 2 Ammonia (R00005, EC 3.5.1.54). Catalysed by allophanate hydrolase: atzF (H7F38_06935).
Urea => Ammonia + HCO3-. Urea + 2 H2O <=> HCO3- + 2 Ammonia (R13420, EC 3.5.1.5). Catalysed by urease subunit alpha: H7F38_02200; urease subunit beta: ureB (H7F38_02205); urease subunit gamma: H7F38_02210.
2-Oxoglutarate => L-Glutamate. L-Aspartate + 2-Oxoglutarate <=> Oxaloacetate + L-Glutamate (R00355, EC 2.6.1.1). Catalysed by aspartate aminotransferase: H7F38_09985.

## Modules complete in this genome
Ornithine biosynthesis, glutamate => ornithine (M00028)
Arginine biosynthesis, ornithine => arginine (M00844)
